# Collecting duct acid secretion - Dipodomys ordii (Ord's kangaroo rat)
KEGG pathway dord04966
Organism: Dipodomys ordii (Ord's kangaroo rat) (Eukaryotes > Animals > Mammals > Rodents)
Projected from a reference pathway through KEGG orthologs, so not all of it need apply to this organism.
Class: Organismal Systems > Excretory system

Genes
- Atp4a (105993074): potassium-transporting ATPase alpha chain 1 isoform X1 [K01542; EC 7.2.2.19]
- Atp4b (105990414): potassium-transporting ATPase subunit beta [K01543; EC 7.2.2.19]
- Atp6v1a (105994914): V-type proton ATPase catalytic subunit A [K02145; EC 7.1.2.2]
- Atp6v0d2 (105982755): V-type H+-transporting ATPase subunit d [K02146]
- Atp6v0d1 (105983175): V-type H+-transporting ATPase subunit d [K02146]
- Atp6v1b1 (105990216): V-type H+-transporting ATPase subunit B [K02147]
- Atp6v1b2 (105992763): V-type H+-transporting ATPase subunit B [K02147]
- Atp6v1c1 (105982861): V-type H+-transporting ATPase subunit C [K02148]
- Atp6v1c2 (105983700): V-type H+-transporting ATPase subunit C [K02148]
- Atp6v1d (105986332): V-type H+-transporting ATPase subunit D [K02149]
- Atp6v1e2 (105986843): V-type H+-transporting ATPase subunit E [K02150]
- Atp6v1e1 (105991003): V-type H+-transporting ATPase subunit E [K02150]
- Atp6v1f (105988338): V-type H+-transporting ATPase subunit F [K02151]
- Atp6v1g3 (105986468): V-type H+-transporting ATPase subunit G [K02152]
- Atp6v1g1 (105996176): V-type H+-transporting ATPase subunit G [K02152]
- Atp6v1g2 (105997025): V-type H+-transporting ATPase subunit G [K02152]
- Atp6v0e1 (105985531): V-type H+-transporting ATPase subunit e [K02153]
- Atp6v0e2 (106001274): V-type H+-transporting ATPase subunit e [K02153]
- Tcirg1 (105989070): V-type H+-transporting ATPase subunit a [K02154]
- Atp6v0a4 (105989460): V-type H+-transporting ATPase subunit a [K02154]
- Atp6v0a2 (105990710): V-type H+-transporting ATPase subunit a [K02154]
- Atp6v0a1 (106002567): V-type H+-transporting ATPase subunit a [K02154]
- Atp6v0c (105982222): V-type H+-transporting ATPase 16kDa proteolipid subunit [K02155]
- Slc4a1 (105997573): solute carrier family 4 (anion exchanger), member 1 [K06573]
- Slc12a7 (105983790): solute carrier family 12 (potassium/chloride transporter), member 7 [K13627]
- Ca2 (105982850): carbonic anhydrase 2 [K18245; EC 4.2.1.1]
